choline biosynthesis III

Organism: Oryza nivara
Source: OnivaraCyc enzyme list, placed on PMN pathways by enzyme name (computationally predicted pathway/genome database)

Reaction steps:
1. H+ + phosphocholine + CTP => CDP-choline + diphosphate (EC 2.7.7.15; 2.7.7.15-RXN)
   enzyme: CTP:phosphocholine cytidylyltransferase, encoded by ONIVA02G05910, ONIVA08G03720
2. a 1,2-diacyl-sn-glycerol + CDP-choline => a phosphatidylcholine + CMP + H+ (EC 2.7.8.2; RXN-5781)
   enzyme: diacylglycerol cholinephosphotransferase, encoded by ONIVA06G07770, ONIVA02G01360
3. a phosphatidylcholine + H2O => a phosphatidate + choline + H+ (EC 3.1.4.4; PHOSCHOL-RXN)
   enzyme: phosphatidylcholine cholineesterase, encoded by ONIVA01G05180, ONIVA05G13950, ONIVA05G11780, ONIVA05G05250, ONIVA12G00730, ONIVA02G01400, ONIVA09G19390, ONIVA09G11600, ONIVA09G10240, ONIVA03G42310, ONIVA08G14860, ONIVA01G15550, ONIVA03G21770, ONIVA07G09680, ONIVA07G08180, ONIVA06G27100, ONIVA06G24160, ONIVA06G24170

Genes (22): ONIVA02G05910, ONIVA08G03720, ONIVA06G07770, ONIVA02G01360, ONIVA01G05180, ONIVA05G13950, ONIVA05G11780, ONIVA05G05250, ONIVA12G00730, ONIVA02G01400, ONIVA09G19390, ONIVA09G11600, ONIVA09G10240, ONIVA03G42310, ONIVA08G14860, ONIVA01G15550, ONIVA03G21770, ONIVA07G09680, ONIVA07G08180, ONIVA06G27100, ONIVA06G24160, ONIVA06G24170

Identifier: PWY-3561
Pathway class: Choline Biosynthesis
Part of: superpathway of choline biosynthesis
Evidence in the reference record: computational

Summary (from the reference record of this pathway):
General information: Choline is a fundamental metabolite in plants because of its contribution to the synthesis of the membrane phospholipid phosphatidylcholine, which accounts for 40 to 60% of lipids in non-plastid plant membranes [PMID 12215503]. Choline is also a precursor for the formation of glycine betaine (glycine betaine biosynthesis III (plants)) in certain plants such as spinach, where this osmoprotectant is accumulated and confers also tolerance to salinity, drought, and other environmental stresses. In addition choline has been recognized as an essential nutrient for humans [PMID 11481443]. The choline biosynthetic pathway enables plants to decouple choline synthesis from lipid metabolism (Kennedy pathway - diacylglycerol and triacylglycerol biosynthesis) and provides them with the metabolic flexibility to adapt to environmental conditions where large and variable amounts of choline are beneficial for survival [PMID 11461929]. Pathway information: The first step in choline biosynthesis is the direct decarboxylation of serine to ethanolamine [PMID 11461929], which is catalyzed by a serine decarboxylase unique to plants [PMID 14634155]. Ethanolamine is widely recognized as the entrance compound to choline biosynthesis. The pathway variant displayed (nucleotide pathway) represents the biosynthetic route as found in diverse plant families. The synthesis of choline from ethanolamine may take place at three parallel pathways, where three consecutive N-methylation steps are carried out either on free-bases, phospho-bases [PMID 10799484], phosphatidyl-bases [PMID 11481443] or a mixture of the latter. The synthesis of intermediates on both the phospho-base and phosphatidyl-base level includes the nucleotide pathway via CDP-phosphoaminoalcohol and the methylation pathway. However, it has been pointed out that the synthesis of phosphatidylethanolamine and phosphatidylcholine is characterized by a high degree of interaction and furcation on the various levels of arising intermediates. Consequently, it has been assumed that the reactions embedded in the nucleotide and methylation pathways may be two characteristics of one overall phosphoaminoalcohol pathway for the formation of phosphatidylcholine in plants. The release of choline from the different pathway levels is also species-specific. Phosphocholine can either be directly dephosphorylated to release choline as observed in spinach [PMID 12232019] or incorporated into phosphatidylcholine with the subsequent release of choline, as in tobacco [PMID 10806254]. The latter reaction has been shown to be specifically catalyzed by phospholipase D (phospholipases) in castor bean [PMID 8051126]. Although a well-defined physiological role of phospholipase D (PLD) still await further research, progress has been made to assign some members of the heterogeneous family of PLD's to distinct cellular functions. The remaining enzymes involved in this pathway, phosphoaminoalcohol cytidylyltransferase and CDP-aminoalcohol phosphotransferase, cover a broader spectrum of substrates. This may be beneficial to process the heterogeneous mixture of possible substrates but it also indicates that the pathway flux is probably controlled more upstream.
